Organism: Dictyobacter vulcani. Proteins placed by automatic annotation (unreviewed entries).

Sub-pathway: 2-hydroxy-3-oxobutyl phosphate from D-ribulose 5-phosphate
Step 1 of 1: 3,4-dihydroxy-2-butanone-4-phosphate synthase (EC 4.1.99.12). Genes: KDW_59260 (A0A5J4KQW6)
  D-ribulose 5-phosphate = (2S)-2-hydroxy-3-oxobutyl phosphate + formate + H(+) [RHEA:18457]

Sub-pathway: 5-amino-6-(D-ribitylamino)uracil from GTP
Step 2 of 4: diaminohydroxyphosphoribosylaminopyrimidine deaminase (EC 3.5.4.26); 5-amino-6-(5-phosphoribosylamino)uracil reductase (EC 1.1.1.193). Genes: KDW_59280 (A0A5J4L2S0)
  2,5-diamino-6-hydroxy-4-(5-phosphoribosylamino)-pyrimidine + H2O + H(+) = 5-amino-6-(5-phospho-D-ribosylamino)uracil + NH4(+) [RHEA:21868]
  5-amino-6-(5-phospho-D-ribitylamino)uracil + NADP(+) = 5-amino-6-(5-phospho-D-ribosylamino)uracil + NADPH + H(+) [RHEA:17845]

Sub-pathway: riboflavin from 2-hydroxy-3-oxobutyl phosphate and 5-amino-6-(D-ribitylamino)uracil
Step 1 of 2: 6,7-dimethyl-8-ribityllumazine synthase (EC 2.5.1.78). Genes: KDW_59240 (A0A5J4KXA2)
  (2S)-2-hydroxy-3-oxobutyl phosphate + 5-amino-6-(D-ribitylamino)uracil = 6,7-dimethyl-8-(1-D-ribityl)lumazine + phosphate + 2 H2O + H(+) [RHEA:26152]

Not placed at a step:
Other members. Genes: KDW_59270 (A0A5J4KUZ4)

Pathway: riboflavin biosynthesis (cofactor biosynthesis) in Dictyobacter vulcani.
